Pathway: C5-Branched dibasic acid metabolism - Acetobacter aceti
KEGG pathway aace00660
Organism: Acetobacter aceti (Prokaryotes > Bacteria > Alphaproteobacteria > Acetobacter)
Genes are placed on KEGG's reference pathway by orthology. The organism may not use every step.
Class: Metabolism > Carbohydrate metabolism

[Isoleucine biosynthesis, pyruvate => 2-oxobutanoate (module M00535, partly present)]
1. Pyruvate => (R)-2-Methylmalate. Reaction R07399. No gene is listed for this step.
2. (R)-2-Methylmalate <=> 2-Methylmaleate. (R)-2-Methylmalate <=> 2-Methylmaleate + H2O (R03896, EC 4.2.1.35). Catalysed by 3-isopropylmalate/(R)-2-methylmalate dehydratase large subunit: A0U92_01840; 3-isopropylmalate/(R)-2-methylmalate dehydratase small subunit: A0U92_01835.
3. 2-Methylmaleate <=> D-erythro-3-Methylmalate. 2-Methylmaleate + H2O <=> D-erythro-3-Methylmalate (R03898, EC 4.2.1.35). Catalysed by 3-isopropylmalate/(R)-2-methylmalate dehydratase large subunit: A0U92_01840; 3-isopropylmalate/(R)-2-methylmalate dehydratase small subunit: A0U92_01835.
4. D-erythro-3-Methylmalate <=> 2-Oxobutanoate. 2-Oxobutanoate + CO2 + NADH + H+ <=> D-erythro-3-Methylmalate + NAD+ (R00994, EC 1.1.1.85). Catalysed by 3-isopropylmalate dehydrogenase: A0U92_01960.

[Further reactions]
Pyruvate => (S)-2-Acetolactate. (S)-2-Acetolactate + CO2 <=> 2 Pyruvate (R00226, EC 2.2.1.6). Catalysed by acetolactate synthase I/II/III large subunit: A0U92_01370, A0U92_13865; acetolactate synthase I/III small subunit: A0U92_01375.
Itaconate <=> Itaconyl-CoA. ATP + Itaconate + CoA <=> ADP + Orthophosphate + Itaconyl-CoA (R02404, EC 6.2.1.5). Catalysed by succinyl-CoA synthetase alpha subunit: A0U92_08200; succinyl-CoA synthetase beta subunit: sucC (A0U92_08205).
